EMBL GEMs Empedobacter brevis NBRC 14943 ATCC 43319: Valine, leucine, and isoleucine metabolism
Organism: Empedobacter brevis NBRC 14943 ATCC 43319
20 reactions and 14 genes.
The model file names no subsystems; reactions are grouped by the subsystem or pathway that their identifiers have in BiGG, VMH, KEGG or MetaCyc, so a group may be only a fragment of its pathway.

- H2O + (S)-3-Hydroxyisobutyryl-CoA → Coenzyme A + H+ + 3-Hydroxy-2-methylpropanoate in the cytosol. 3-hydroxyisobutyryl-CoA hydrolase (EC 3.1.2.4), no gene assigned.
- O2 + 2 Isobutyryl-CoA → 2 H2O + 2 2-Methylprop-2-enoyl-CoA in the cytosol. Acyl CoA dehydrogenase  isobutyryl CoA (EC 1.3.99.2), encoded by H277_RS0104140 or H277_RS0115785.
- (R)-2,3-Dihydroxy-3-methylbutanoate → 3-Methyl-2-oxobutanoate + H2O in the cytosol. Dihydroxy-acid dehydratase (2,3-dihydroxy-3-methylbutanoate) (EC 4.2.1.9), encoded by ilvD.
- 3-Methyl-2-oxobutanoate + Acetyl-CoA + H2O → 3-Carboxy-3-hydroxy-4-methylpentanoate + Coenzyme A + H+ in the cytosol. 2-isopropylmalate synthase (EC 2.3.3.13), encoded by H277_RS18805.
- 2-Isopropylmaleate + H2O ⇌ 3-Carboxy-3-hydroxy-4-methylpentanoate in the cytosol. 2-isopropylmalate hydratase (EC 4.2.1.33), encoded by leuC or (leuD and leuC).
- H2O + Nicotinamide adenine dinucleotide + L-Valine ⇌ 3-Methyl-2-oxobutanoate + H+ + Nicotinamide adenine dinucleotide - reduced + Ammonium in the cytosol. Valine dehydrogenase (EC 1.4.1.23, 1.4.1.9), encoded by H277_RS0113320.
- 2-Oxoglutarate + L-Valine ⇌ 3-Methyl-2-oxobutanoate + L-Glutamate in the cytosol. Valine transaminase (EC 2.6.1.6), encoded by H277_RS0112540 or H277_RS0116200.
- 3-Methyl-2-oxobutanoate + L-Alanine → Pyruvate + L-Valine in the cytosol. Valine-pyruvate aminotransferase (EC 2.6.1.66), encoded by pdxR.
- 2-Oxobutanoate + H+ + Pyruvate → (S)-2-Aceto-2-hydroxybutanoate + CO2 in the cytosol. 2-aceto-2-hydroxybutanoate synthase (EC 2.2.1.6), no gene assigned.
- (S)-2-Aceto-2-hydroxybutanoate + H+ + Nicotinamide adenine dinucleotide phosphate - reduced ⇌ (R)-2,3-Dihydroxy-3-methylpentanoate + Nicotinamide adenine dinucleotide phosphate in the cytosol. Ketol-acid reductoisomerase (2-Acetolactate) (EC 1.1.1.86), no gene assigned.
- (R)-2,3-Dihydroxy-3-methylpentanoate → (S)-3-Methyl-2-oxopentanoate + H2O in the cytosol. Dihydroxy-acid dehydratase (2,3-dihydroxy-3-methylpentanoate) (EC 4.2.1.9), encoded by ilvD.
- 2-Oxoglutarate + L-Isoleucine ⇌ (S)-3-Methyl-2-oxopentanoate + L-Glutamate in the cytosol. Isoleucine transaminase (EC 2.6.1.42), encoded by H277_RS0112540 or H277_RS0116200.
- 2-Oxoglutarate + L-Leucine ⇌ 4-Methyl-2-oxopentanoate + L-Glutamate in the cytosol. Leucine transaminase (EC 2.6.1.67), encoded by H277_RS0112540 or H277_RS0116200.
- H2O + L-Leucine + Nicotinamide adenine dinucleotide ⇌ 4-Methyl-2-oxopentanoate + H+ + Nicotinamide adenine dinucleotide - reduced + Ammonium in the cytosol. L leucine dehydrogenase (EC 1.4.1.9), encoded by H277_RS0113320.
- H+ + 2 Pyruvate → (S)-2-Acetolactate + CO2 in the cytosol. Acetolactate synthase (EC 2.2.1.6), no gene assigned.
- (R)-2,3-Dihydroxy-3-methylbutanoate + Nicotinamide adenine dinucleotide phosphate ⇌ (S)-2-Acetolactate + H+ + Nicotinamide adenine dinucleotide phosphate - reduced in the cytosol. Ketol-acid reductoisomerase (2,3-dihydroxy-3-methylbutanoate) (EC 1.1.1.86), no gene assigned.
- 3-Carboxy-2-hydroxy-4-methylpentanoate + Nicotinamide adenine dinucleotide → 3-Carboxy-4-methyl-2-oxopentanoate + H+ + Nicotinamide adenine dinucleotide - reduced in the cytosol. 3-isopropylmalate dehydrogenase (EC 1.1.1.85), encoded by leuB.
- 3-Carboxy-4-methyl-2-oxopentanoate + H+ → 4-Methyl-2-oxopentanoate + CO2 in the cytosol. 2-Oxo-4-methyl-3-carboxypentanoate decarboxylation (EC 1.1.1.85), spontaneous (no gene).
- 3-Carboxy-2-hydroxy-4-methylpentanoate ⇌ 2-Isopropylmaleate + H2O in the cytosol. 3-isopropylmalate dehydratase (EC 4.2.1.33), encoded by leuC or (leuD and leuC).
- L-Threonine → 2-Oxobutanoate + Ammonium in the cytosol. L-threonine deaminase (EC 4.3.1.19), encoded by H277_RS0105075 or WP_019974875.1 or H277_RS0115435.

Genes: H277_RS0104140, H277_RS0115785, ilvD, H277_RS0112540, H277_RS0116200, leuB, leuC, leuD, H277_RS18805, H277_RS0113320, H277_RS0105075, WP_019974875.1, H277_RS0115435, pdxR